Cell wall organisation > lignin > monolignol biosynthesis > cinnamoyl-CoA reductase (CCR)
Lactuca sativa, MapMan bin assignment (PLAZA 5.0)

Identifier: 21.6.1.5
Parent bin: Cell wall organisation > lignin > monolignol biosynthesis

Genes assigned to this bin (1):
- Lsat_1_v5_gn_4_87180
